# Phenylalanine metabolism - Pseudomonas alkylphenolica
KEGG pathway palk00360
Organism: Pseudomonas alkylphenolica (Prokaryotes > Bacteria > other Gammaproteobacteria > Pseudomonas)
Genes are placed on KEGG's reference pathway by orthology. The organism may not use every step.
Class: Metabolism > Amino acid metabolism

Reactions:
- 2-(1,2-Epoxy-1,2-dihydrophenyl)acetyl-CoA <=> 2-Oxepin-2(3H)-ylideneacetyl-CoA (R09837, EC 5.3.3.18). Catalysed by 2-(1,2-epoxy-1,2-dihydrophenyl)acetyl-CoA isomerase: PSAKL28_23920.
- 3-Oxo-5,6-dehydrosuberyl-CoA => 5-Carboxy-2-pentenoyl-CoA. 3-Oxo-5,6-dehydrosuberyl-CoA + CoA <=> 5-Carboxy-2-pentenoyl-CoA + Acetyl-CoA (R09839, EC 2.3.1.223). Catalysed by 2-(1,2-epoxy-1,2-dihydrophenyl)acetyl-CoA isomerase: PSAKL28_23920.
- 5-Carboxy-2-pentenoyl-CoA => (3S)-3-Hydroxyadipyl-CoA. 5-Carboxy-2-pentenoyl-CoA + H2O <=> (3S)-3-Hydroxyadipyl-CoA (R06942, EC 4.2.1.17). Catalysed by enoyl-CoA hydratase: PSAKL28_35410.
- (3S)-3-Hydroxyadipyl-CoA => 3-Oxoadipyl-CoA. (3S)-3-Hydroxyadipyl-CoA + NAD+ <=> 3-Oxoadipyl-CoA + NADH + H+ (R06941, EC 1.1.1.157). Catalysed by 3-hydroxybutyryl-CoA dehydrogenase: PSAKL28_21740.
- Phenylpyruvate <=> L-Phenylalanine. L-Phenylalanine + 2-Oxoglutarate <=> Phenylpyruvate + L-Glutamate (R00694, EC 2.6.1.1, 2.6.1.57, 2.6.1.9). Catalysed by aspartate aminotransferase: PSAKL28_38330; histidinol-phosphate aminotransferase: PSAKL28_42730; aromatic-amino-acid transaminase: PSAKL28_15060, PSAKL28_27750.
- D-Phenylalanine => Phenylpyruvate. D-Phenylalanine + H2O + Quinone <=> Phenylpyruvate + Ammonia + Hydroquinone (R01374, EC 1.4.5.1). Catalysed by D-amino-acid dehydrogenase: PSAKL28_51350.
- Phenylpyruvate => 2-Hydroxyphenylacetate. Phenylpyruvate + Oxygen <=> 2-Hydroxyphenylacetate + CO2 (R01372, EC 1.13.11.27). Catalysed by 4-hydroxyphenylpyruvate dioxygenase: PSAKL28_21850.
- Phenylacetaldehyde <=> Phenylacetic acid. Phenylacetaldehyde + NAD+ + H2O <=> Phenylacetic acid + NADH + H+ (R02536, EC 1.2.1.39). Catalysed by phenylacetaldehyde dehydrogenase: PSAKL28_29080, PSAKL28_24520.
- 2-Phenylacetamide => Phenylacetic acid. 2-Phenylacetamide + H2O <=> Phenylacetic acid + Ammonia (R02540, EC 3.5.1.4). Catalysed by amidase: PSAKL28_18120.
- L-Phenylalanine => 2-Phenylacetamide. L-Phenylalanine + Oxygen <=> 2-Phenylacetamide + CO2 (R00698, EC 1.11.1.21). Catalysed by catalase-peroxidase: PSAKL28_18220.
- Phenethylamine <=> Phenylacetaldehyde. Phenethylamine + Oxygen + H2O <=> Phenylacetaldehyde + Ammonia + Hydrogen peroxide (R02613, EC 1.4.3.4). Catalysed by monoamine oxidase: PSAKL28_48760.
- L-Phenylalanine => L-Tyrosine. Tetrahydrobiopterin + L-Phenylalanine + Oxygen <=> Dihydrobiopterin + L-Tyrosine + H2O (R01795, EC 1.14.16.1). Catalysed by phenylalanine-4-hydroxylase: PSAKL28_38310.
- Phenylethyl alcohol <=> Phenylacetaldehyde. Phenylethyl alcohol + NAD+ <=> Phenylacetaldehyde + NADH + H+ (R02611, EC 1.1.1.90). Catalysed by aryl-alcohol dehydrogenase: PSAKL28_31440, PSAKL28_26640.
